Pathway: Various types of N-glycan biosynthesis - Paramecium tetraurelia
KEGG pathway ptm00513
Organism: Paramecium tetraurelia (Eukaryotes > Protists > Alveolates > Ciliates)
Derived from the reference map by orthology, which does not show that the pathway is active here.
Class: Metabolism > Glycan biosynthesis and metabolism

## Reactions
  (Glc)3 (GlcNAc)2 (Man)9 (PP-Dol)1 + Protein asparagine => Dolichyl diphosphate + (Glc)3 (GlcNAc)2 (Man)9 (Asn)1. Protein asparagine + G00008 <=> Dolichyl diphosphate + G00009 (R05976, EC 2.4.99.18). Catalysed by dolichyl-diphosphooligosaccharide---protein glycosyltransferase: GSPATT00008559001; dolichyl-diphosphooligosaccharide---protein glycosyltransferase subunit 1 (ribophorin I): GSPATT00004592001, GSPATT00037799001; dolichyl-diphosphooligosaccharide---protein glycosyltransferase subunit 2 (ribophorin II): GSPATT00000811001, GSPATT00008634001; dolichyl-diphosphooligosaccharide---protein glycosyltransferase subunit DAD1/OST2: GSPATT00024025001, GSPATT00026546001; dolichyl-diphosphooligosaccharide---protein glycosyltransferase subunit DDOST/WBP1: GSPATT00002937001, GSPATT00004648001; dolichyl-diphosphooligosaccharide---protein glycosyltransferase subunit MAGT1/TUSC3: GSPATT00020786001, GSPATT00021929001.
  UDP-N-acetyl-D-glucosamine + N-Acetyl-D-glucosaminyldiphosphodolichol <=> UDP + N,N'-Chitobiosyldiphosphodolichol (R05970, EC 2.4.1.141). Catalysed by beta-1,4-N-acetylglucosaminyltransferase: GSPATT00012811001, GSPATT00013198001.
  GDP-D-mannose + N,N'-Chitobiosyldiphosphodolichol <=> GDP + G00003 (R05972, EC 2.4.1.142). Catalysed by beta-1,4-mannosyltransferase: GSPATT00028628001.
  GDP-D-mannose + G00003 <=> GDP + G00004 (R05973, EC 2.4.1.132). Catalysed by alpha-1,3/alpha-1,6-mannosyltransferase: GSPATT00017608001.
  G00005 + GDP-D-mannose <=> G10526 + GDP (R06127, EC 2.4.1.131). Catalysed by alpha-1,2-mannosyltransferase: GSPATT00031255001.
  G10526 + GDP-D-mannose <=> G00006 + GDP (R06128, EC 2.4.1.131). Catalysed by alpha-1,2-mannosyltransferase: GSPATT00031255001.
  GDP-D-mannose + G00004 <=> GDP + G00005 (R06238, EC 2.4.1.257). Catalysed by alpha-1,3/alpha-1,6-mannosyltransferase: GSPATT00017608001.

## Other genes on the map
  GSPATT00000875001: hypothetical protein [K12373; EC 3.2.1.52]
  GSPATT00008123001: hypothetical protein [K12373; EC 3.2.1.52]
  GSPATT00008694001: hypothetical protein [K12373; EC 3.2.1.52]
  GSPATT00011804001: hypothetical protein [K12373; EC 3.2.1.52]

## Modules complete in this genome
  N-glycosylation by oligosaccharyltransferase (M00072)
